One subsystem of EMBL GEMs Nocardia vermiculata NBRC 100427, a genome-scale metabolic model of Nocardia vermiculata NBRC 100427: 17 reactions and 15 genes.
The model file names no subsystems; reactions are grouped by the subsystem or pathway that their identifiers have in BiGG, VMH, KEGG or MetaCyc, so a group may be only a fragment of its pathway.

1. Glycolaldehyde dehydrogenase, EC 1.2.1.21
   Glycolaldehyde + H2O + Nicotinamide adenine dinucleotide → Glycolate + 2 H+ + Nicotinamide adenine dinucleotide - reduced  (cytosol)
   Genes: WP_067868825.1 or WP_067869886.1 or WP_067873213.1

2. 2-amino-4-hydroxy-6-hydroxymethyldihydropteridine diphosphokinase
   ATP + 2 Amino 4 hydroxy 6 hydroxymethyl 7 8 dihydropteridine → AMP + H+ + 2 Amino 4 hydroxy 6 hydroxymethyl 7 8 dihydropteridine diphosphate  (cytosol)
   Genes: WP_067870835.1

3. Dihydropteroate synthase, EC 2.5.1.15
   4-Aminobenzoate + 2 Amino 4 hydroxy 6 hydroxymethyl 7 8 dihydropteridine diphosphate → Dihydropteroate + Diphosphate  (cytosol)
   Genes: WP_067869476.1 or WP_084474099.1

4. Dihydrofolate reductase
   7,8-Dihydrofolate + Nicotinamide adenine dinucleotide phosphate ⇌ Nicotinamide adenine dinucleotide phosphate - reduced + Folate  (cytosol)

5. Folate reductase, EC 1.5.1.3
   Nicotinamide adenine dinucleotide phosphate - reduced + Folate → 7,8-Dihydrofolate + Nicotinamide adenine dinucleotide phosphate  (cytosol)
   Genes: WP_067870202.1

6. Aminomethyltransferase, EC 2.1.2.10
   5-Formyltetrahydrofolate + H+ → H2O + 5,10-Methenyltetrahydrofolate  (cytosol)
   Genes: WP_067867468.1 or WP_067870121.1

7. Methenyltetrahydrofolate cyclohydrolase, EC 3.5.4.9
   H2O + 5,10-Methenyltetrahydrofolate ⇌ 10-Formyltetrahydrofolate + H+  (cytosol)
   Genes: WP_067874088.1 or WP_067874093.1

8. Formyltetrahydrofolate deformylase, EC 3.5.1.10
   10-Formyltetrahydrofolate + H2O → Formate + H+ + 5,6,7,8-Tetrahydrofolate  (cytosol)
   Genes: WP_067877102.1

9. Formate-tetrahydrofolate ligase, EC 6.3.4.3
   ATP + Formate + 5,6,7,8-Tetrahydrofolate → 10-Formyltetrahydrofolate + ADP + Phosphate  (cytosol)
   Genes: WP_067874093.1

10. Glycine Cleavage System, EC 2.1.2.10
   Glycine + Nicotinamide adenine dinucleotide + 5,6,7,8-Tetrahydrofolate → CO2 + 5,10-Methylenetetrahydrofolate + Nicotinamide adenine dinucleotide - reduced + Ammonium  (cytosol)
   Genes: WP_067874231.1

11. Methylenetetrahydrofolate dehydrogenase (NADP), EC 1.5.1.5
   5,10-Methylenetetrahydrofolate + Nicotinamide adenine dinucleotide phosphate ⇌ 5,10-Methenyltetrahydrofolate + Nicotinamide adenine dinucleotide phosphate - reduced  (cytosol)
   Genes: WP_067874093.1

12. Tetrahydrofolate aminomethyltransferase, EC 2.1.2.10
   H2O + 5,10-Methenyltetrahydrofolate → 5-Formyltetrahydrofolate + H+  (cytosol)

13. 5 formethyltetrahydrofolate cyclo ligase, EC 6.3.3.2
   5-Formyltetrahydrofolate + ATP → ADP + 5,10-Methenyltetrahydrofolate + Phosphate  (cytosol)
   Genes: WP_067870121.1

14. Methylenetetrahydrofolate dehydrogenase  NAD, EC 1.5.1.15
   5,10-Methylenetetrahydrofolate + Nicotinamide adenine dinucleotide → 5,10-Methenyltetrahydrofolate + Nicotinamide adenine dinucleotide - reduced  (cytosol)
   Genes: WP_067874093.1 or WP_067875098.1

15. 5,10-methylenetetrahydrofolate reductase (NADH), EC 1.5.1.20
   2 H+ + 5,10-Methylenetetrahydrofolate + Nicotinamide adenine dinucleotide - reduced → 5-Methyltetrahydrofolate + Nicotinamide adenine dinucleotide  (cytosol)
   Genes: WP_067867341.1

16. 5,10-methylenetetrahydrofolate reductase (NADH), EC 1.5.1.20
   H+ + 5,10-Methylenetetrahydrofolate + Nicotinamide adenine dinucleotide - reduced → 5-Methyltetrahydrofolate + Nicotinamide adenine dinucleotide  (cytosol)
   Genes: WP_067867341.1

17. 5 10 methylenetetrahydrofolatereductase  NADPH, EC 1.5.1.20
   2 H+ + 5,10-Methylenetetrahydrofolate + Nicotinamide adenine dinucleotide phosphate - reduced → 5-Methyltetrahydrofolate + Nicotinamide adenine dinucleotide phosphate  (cytosol)
   Genes: WP_067867341.1

Subsystem: Folate Metabolism